LPS lipid A biosynthesis in Leuconostoc litchii

Class: Bacterial outer membrane biogenesis. Proteins placed by automatic annotation (unreviewed entries).

Member: UDP-N-acetylglucosamine diphosphorylase (EC 2.7.7.23); glucosamine-1-phosphate N-acetyltransferase (EC 2.3.1.157). Genes: glmU (ESZ47_09080, A0A652NDV5)
  N-acetyl-alpha-D-glucosamine 1-phosphate + UTP + H(+) = UDP-N-acetyl-alpha-D-glucosamine + diphosphate [RHEA:13509]
  alpha-D-glucosamine 1-phosphate + acetyl-CoA = N-acetyl-alpha-D-glucosamine 1-phosphate + CoA + H(+) [RHEA:13725]
